A KEGG organism pathway
Organism: Christiangramia sp. OXR-203 (Prokaryotes > Bacteria > Bacteroidota > Christiangramia)
Genes are placed on KEGG's reference pathway by orthology. The organism may not use every step.
Only part of this genome's gene assignments is listed here.

## Genes
* rpoB (T8I65_04185): DNA-directed RNA polymerase subunit beta [K03043; EC 2.7.7.6]
* rpoC (T8I65_04190): DNA-directed RNA polymerase subunit beta' [K03046; EC 2.7.7.6]

The pathway described above: RNA polymerase - Christiangramia sp. OXR-203
KEGG pathway chrn03020
Class: Genetic Information Processing > Transcription
